FMN biosynthesis in Lactobacillus rodentium

Class: Cofactor biosynthesis. Proteins placed by automatic annotation (unreviewed entries).

Sub-pathway: FMN from riboflavin (ATP route)
Step 1 of 1: riboflavin kinase (EC 2.7.1.26); FAD synthase (EC 2.7.7.2). Genes: ribF (LrDSM24759_10610, A0A2Z6TQQ0)
  riboflavin + ATP = FMN + ADP + H(+) [RHEA:14357]
  FMN + ATP + H(+) = FAD + diphosphate [RHEA:17237]
